Dafachronic acid biosynthesis in Strongylocentrotus purpuratus

Class: Steroid hormone biosynthesis. Proteins placed by automatic annotation (unreviewed entries).

Member: cholesterol 7-desaturase (EC 1.14.19.21). Genes: LOC592788 (A0A7M7HLI7)
  cholesterol + NADPH + O2 + H(+) = 7-dehydrocholesterol + NADP(+) + 2 H2O [RHEA:45024]
  cholesterol + NADH + O2 + H(+) = 7-dehydrocholesterol + NAD(+) + 2 H2O [RHEA:51644]
